# Folate biosynthesis - Castellaniella ginsengisoli
KEGG pathway cgin00790
Organism: Castellaniella ginsengisoli (Prokaryotes > Bacteria > Betaproteobacteria > Castellaniella)
Genes are placed on KEGG's reference pathway by orthology. The organism may not use every step.
Class: Metabolism > Metabolism of cofactors and vitamins

## Molybdenum cofactor biosynthesis, GTP => molybdenum cofactor (module M00880, complete in this genome)
1. GTP => (8S)-3',8-Cyclo-7,8-dihydroguanosine 5'-triphosphate. GTP + S-Adenosyl-L-methionine + Reduced acceptor <=> (8S)-3',8-Cyclo-7,8-dihydroguanosine 5'-triphosphate + 5'-Deoxyadenosine + L-Methionine + Acceptor (R09394, EC 4.1.99.22). Catalysed by GTP 3',8-cyclase: moaA (ABRZ00_08365).
2. (8S)-3',8-Cyclo-7,8-dihydroguanosine 5'-triphosphate => Precursor Z. (8S)-3',8-Cyclo-7,8-dihydroguanosine 5'-triphosphate + H2O <=> Precursor Z + Diphosphate (R11372, EC 4.6.1.17). Catalysed by cyclic pyranopterin monophosphate synthase: moaC (ABRZ00_08395).
3. Precursor Z => Molybdopterin. Precursor Z + 2 Thiocarboxy-[sulfur-carrier protein] <=> Molybdopterin + 2 Sulfur-carrier protein (R09395, EC 2.8.1.12). Catalysed by molybdopterin synthase catalytic subunit: ABRZ00_08385.
4. Molybdopterin => Adenylated molybdopterin. ATP + Molybdopterin <=> Diphosphate + Adenylated molybdopterin (R09726, EC 2.7.7.75). Catalysed by molybdopterin adenylyltransferase: moaB (ABRZ00_08380); molybdopterin adenylyltransferase: mog (ABRZ00_08845).
5. Adenylated molybdopterin => Molybdoenzyme molybdenum cofactor. Adenylated molybdopterin + Molybdate <=> Molybdoenzyme molybdenum cofactor + AMP + H2O (R09735, EC 2.10.1.1). Catalysed by molybdopterin molybdotransferase: glp (ABRZ00_08375).

## Tetrahydrofolate biosynthesis, GTP => THF (module M00126, partly present)
1. GTP => Formamidopyrimidine nucleoside triphosphate. GTP + H2O <=> Formamidopyrimidine nucleoside triphosphate (R00428, EC 3.5.4.16). Catalysed by GTP cyclohydrolase IB: folE2 (ABRZ00_10015).
2. Formamidopyrimidine nucleoside triphosphate => 2,5-Diaminopyrimidine nucleoside triphosphate. Formamidopyrimidine nucleoside triphosphate + H2O <=> 2,5-Diaminopyrimidine nucleoside triphosphate + Formate (R05046, EC 3.5.4.16). Catalysed by GTP cyclohydrolase IB: folE2.
3. 2,5-Diaminopyrimidine nucleoside triphosphate <=> 2,5-Diamino-6-(5'-triphosphoryl-3',4'-trihydroxy-2'-oxopentyl)-amino-4-oxopyrimidine (R05048, EC 3.5.4.16). Catalysed by GTP cyclohydrolase IB: folE2.
4. 2,5-Diamino-6-(5'-triphosphoryl-3',4'-trihydroxy-2'-oxopentyl)-amino-4-oxopyrimidine => 7,8-Dihydroneopterin 3'-triphosphate. 7,8-Dihydroneopterin 3'-triphosphate + H2O <=> 2,5-Diamino-6-(5'-triphosphoryl-3',4'-trihydroxy-2'-oxopentyl)-amino-4-oxopyrimidine (R04639, EC 3.5.4.16). Catalysed by GTP cyclohydrolase IB: folE2.
5. 7,8-Dihydroneopterin 3'-triphosphate => Dihydroneopterin phosphate. Reaction R04638. No gene is listed for this step.
6. Dihydroneopterin phosphate => 7,8-Dihydroneopterin. Reaction R04621. No gene is listed for this step.
7. 7,8-Dihydroneopterin => 6-(Hydroxymethyl)-7,8-dihydropterin. 7,8-Dihydroneopterin <=> Glycolaldehyde + 6-(Hydroxymethyl)-7,8-dihydropterin (R03504, EC 4.1.2.25). Catalysed by 7,8-dihydroneopterin aldolase/epimerase/oxygenase: ABRZ00_06880.
8. 6-(Hydroxymethyl)-7,8-dihydropterin => 6-Hydroxymethyl-7,8-dihydropterin diphosphate. ATP + 6-(Hydroxymethyl)-7,8-dihydropterin <=> AMP + 6-Hydroxymethyl-7,8-dihydropterin diphosphate (R03503, EC 2.7.6.3). Catalysed by 2-amino-4-hydroxy-6-hydroxymethyldihydropteridine diphosphokinase: folK (ABRZ00_08740).
9. From the product of step 7: 6-(Hydroxymethyl)-7,8-dihydropterin => Dihydropteroate. 6-(Hydroxymethyl)-7,8-dihydropterin + 4-Aminobenzoate <=> Dihydropteroate + H2O (R03066, EC 2.5.1.15). Catalysed by dihydropteroate synthase: folP (ABRZ00_02700).
10. From the product of step 8: 6-Hydroxymethyl-7,8-dihydropterin diphosphate => Dihydropteroate. 6-Hydroxymethyl-7,8-dihydropterin diphosphate + 4-Aminobenzoate <=> Diphosphate + Dihydropteroate (R03067, EC 2.5.1.15). Catalysed by dihydropteroate synthase: folP.
11. Dihydropteroate => Dihydrofolate. ATP + Dihydropteroate + L-Glutamate <=> ADP + Orthophosphate + Dihydrofolate (R02237, EC 6.3.2.12, 6.3.2.17). Catalysed by dihydrofolate synthase / folylpolyglutamate synthase: folC (ABRZ00_12335).
12. Dihydrofolate <=> Tetrahydrofolate. Tetrahydrofolate + NAD+ <=> Dihydrofolate + NADH + H+ (R00936, EC 1.5.1.3). Catalysed by dihydrofolate reductase: ABRZ00_08720. Alternatively: Tetrahydrofolate + NADP+ <=> Dihydrofolate + NADPH + H+ (R00939, EC 1.5.1.3). Catalysed by dihydrofolate reductase: ABRZ00_08720.

## PreQ1 biosynthesis, GTP => 7-Aminomethyl-7-deazaguanine (module M00988, partly present)
1. GTP => Formamidopyrimidine nucleoside triphosphate. Reaction R00428 (folE2), as in step 1 of module M00126.
2. Formamidopyrimidine nucleoside triphosphate => 2,5-Diaminopyrimidine nucleoside triphosphate. Reaction R05046 (folE2), as in step 2 of module M00126.
3. 2,5-Diaminopyrimidine nucleoside triphosphate => 2,5-Diamino-6-(5'-triphosphoryl-3',4'-trihydroxy-2'-oxopentyl)-amino-4-oxopyrimidine. Reaction R05048 (folE2), as in step 3 of module M00126.
4. 2,5-Diamino-6-(5'-triphosphoryl-3',4'-trihydroxy-2'-oxopentyl)-amino-4-oxopyrimidine => 7,8-Dihydroneopterin 3'-triphosphate. Reaction R04639 (folE2), as in step 4 of module M00126.
5. 7,8-Dihydroneopterin 3'-triphosphate => 6-Carboxy-5,6,7,8-tetrahydropterin. Reaction R09959. No gene is listed for this step.
6. 6-Carboxy-5,6,7,8-tetrahydropterin => 7-Carboxy-7-carbaguanine. Reaction R10002. No gene is listed for this step.
7. 7-Carboxy-7-carbaguanine => 7-Cyano-7-carbaguanine. 2 ATP + Ammonia + 7-Carboxy-7-carbaguanine <=> 2 AMP + 2 Diphosphate + 7-Cyano-7-carbaguanine (R09978, EC 6.3.4.20). Catalysed by 7-cyano-7-deazaguanine synthase: queC (ABRZ00_01440).
8. 7-Cyano-7-carbaguanine => 7-Aminomethyl-7-carbaguanine. 7-Aminomethyl-7-carbaguanine + 2 NADP+ <=> 7-Cyano-7-carbaguanine + 2 NADPH + 2 H+ (R07605, EC 1.7.1.13). Catalysed by 7-cyano-7-deazaguanine reductase: queF (ABRZ00_00895).

## Further reactions
- GTP => 2,5-Diamino-6-(5-phospho-D-ribosylamino)pyrimidin-4(3H)-one. GTP + 4 H2O <=> Formate + 2,5-Diamino-6-(5-phospho-D-ribosylamino)pyrimidin-4(3H)-one + 2 Orthophosphate (R00425, EC 3.5.4.25). Catalysed by GTP cyclohydrolase II: ribA (ABRZ00_01575); 3,4-dihydroxy 2-butanone 4-phosphate synthase / GTP cyclohydrolase II: ribBA (ABRZ00_07245).
- 7,8-Dihydroneopterin => 7,8-Dihydroxanthopterin. 7,8-Dihydroneopterin + Oxygen <=> 7,8-Dihydroxanthopterin + Formate + Glycolaldehyde (R11037, EC 1.13.11.81). Catalysed by 7,8-dihydroneopterin aldolase/epimerase/oxygenase: ABRZ00_06880.
- 7,8-Dihydroneopterin <=> 7,8-Dihydromonapterin (R11073, EC 5.1.99.8). Catalysed by 7,8-dihydroneopterin aldolase/epimerase/oxygenase: ABRZ00_06880.
- Dihydrofolate <=> Folate. Dihydrofolate + NAD+ <=> Folate + NADH + H+ (R02235, EC 1.5.1.3). Catalysed by dihydrofolate reductase: ABRZ00_08720.
- Folate => Tetrahydrofolate. Tetrahydrofolate + 2 NAD+ <=> Folate + 2 NADH + 2 H+ (R00937, EC 1.5.1.3). Catalysed by dihydrofolate reductase: ABRZ00_08720.
- Tetrahydrofolate <=> THF-L-glutamate. ATP + Tetrahydrofolate + L-Glutamate <=> ADP + Orthophosphate + THF-L-glutamate (R00942, EC 6.3.2.17). Catalysed by dihydrofolate synthase / folylpolyglutamate synthase: folC.
- Folate => Tetrahydrofolate. Tetrahydrofolate + 2 NADP+ <=> Folate + 2 NADPH + 2 H+ (R00940, EC 1.5.1.3). Catalysed by dihydrofolate reductase: ABRZ00_08720.
- Dihydrofolate <=> Folate. Dihydrofolate + NADP+ <=> Folate + NADPH + H+ (R02236, EC 1.5.1.3). Catalysed by dihydrofolate reductase: ABRZ00_08720.
- 7,8-Dihydrobiopterin => Tetrahydrobiopterin. Tetrahydrobiopterin + NADP+ <=> 7,8-Dihydrobiopterin + NADPH + H+ (R11765, EC 1.5.1.3). Catalysed by dihydrofolate reductase: ABRZ00_08720.
- Molybdoenzyme molybdenum cofactor => Guanylyl molybdenum cofactor. Molybdoenzyme molybdenum cofactor + GTP <=> Guanylyl molybdenum cofactor + Diphosphate (R11581, EC 2.7.7.77). Catalysed by molybdenum cofactor guanylyltransferase: mobA (ABRZ00_08370).
- Chorismate => 4-Amino-4-deoxychorismate. Chorismate + L-Glutamine <=> 4-Amino-4-deoxychorismate + L-Glutamate (R01716, EC 2.6.1.85). Catalysed by para-aminobenzoate synthetase component I: pabB (ABRZ00_08910).
- 4-Amino-4-deoxychorismate => 4-Aminobenzoate. 4-Amino-4-deoxychorismate <=> 4-Aminobenzoate + Pyruvate (R05553, EC 4.1.3.38). Catalysed by 4-amino-4-deoxychorismate lyase: ABRZ00_08905.
- THF-polyglutamate <=> THF-polyglutamate. ATP + THF-polyglutamate(n) + L-Glutamate <=> ADP + Orthophosphate + THF-polyglutamate(n+1) (R04241, EC 6.3.2.17). Catalysed by dihydrofolate synthase / folylpolyglutamate synthase: folC.

## Modules complete in this genome
- Molybdenum cofactor biosynthesis, GTP => molybdenum cofactor (M00880)
